MapMan bin: Cell wall organisation > cell wall proteins > expansin activities > beta-like-class expansin
Species: Calamus simplicifolius
Database: MapMan bin assignment (PLAZA 5.0)
Identifier: 21.4.2.4
Parent bin: Cell wall organisation > cell wall proteins > expansin activities

Genes assigned to this bin (2):
- CALSI_Maker00019970
- CALSI_Maker00027780
